EMBL GEMs Jannaschia faecimaris DSM 100420: Pentose and glucuronate interconversions
Organism: Jannaschia faecimaris DSM 100420
3 reactions and 2 genes.
The model file names no subsystems; reactions are grouped by the subsystem or pathway that their identifiers have in BiGG, VMH, KEGG or MetaCyc, so a group may be only a fragment of its pathway.

1. Ribitol transport in via proton symporter
   H+ [extracellular space] + Ribitol [extracellular space] => H+ [cytosol] + Ribitol [cytosol]

2. Ribitol dehydrogenase, EC 1.1.1.56
   NAD+ + Ribitol <=> H+ + NADH + D-Ribulose  (cytosol)
   Genes: WP_092643312.1

3. RBK Dr, EC 2.7.1.16, 2.7.1.47
   ATP + D-Ribulose => ADP + H+ + D-Ribulose 5-phosphate  (cytosol)
   Genes: WP_092646915.1

Genes: WP_092646915.1, WP_092643312.1